A KEGG organism pathway
Organism: Leuconostoc sp. C2 (Prokaryotes > Bacteria > Bacilli > Leuconostoc)
Genes are placed on KEGG's reference pathway by orthology. The organism may not use every step.

Reactions:
  L-Selenocysteine => L-Alanine + Hydrogen selenide. L-Selenocysteine + Reduced acceptor <=> Hydrogen selenide + L-Alanine + Acceptor (R03599, EC 4.4.1.16). Catalysed by cysteine desulfurase / selenocysteine lyase: LGMK_05125.
  L-Selenocysteine => L-Selenocystathionine. O-Phosphorylhomoserine + L-Selenocysteine <=> L-Selenocystathionine + Orthophosphate (R04944, EC 2.5.1.48). Catalysed by cystathionine gamma-synthase: LGMK_05045.
  L-Selenocystathionine => Selenohomocysteine. L-Selenocystathionine + H2O <=> Selenohomocysteine + Ammonia + Pyruvate (R04941, EC 4.4.1.13). Catalysed by cysteine-S-conjugate beta-lyase: LGMK_05040, LGMK_08940, LGMK_08975.
  Selenohomocysteine => L-Selenomethionine. Selenohomocysteine + 5-Methyltetrahydropteroyltri-L-glutamate <=> L-Selenomethionine + Tetrahydropteroyltri-L-glutamate (R09365, EC 2.1.1.14). Catalysed by 5-methyltetrahydropteroyltriglutamate--homocysteine methyltransferase: LGMK_00755.
  L-Selenomethionine => Selenomethionyl-tRNA(Met). ATP + L-Selenomethionine + tRNA(Met) <=> AMP + Diphosphate + Selenomethionyl-tRNA(Met) (R04773, EC 6.1.1.10). Catalysed by methionyl-tRNA synthetase: LGMK_07210.
  L-Selenocysteine => L-Selenocystathionine. O-Succinyl-L-homoserine + L-Selenocysteine <=> L-Selenocystathionine + Succinate (R04946, EC 2.5.1.48). Catalysed by cystathionine gamma-synthase: LGMK_05045.
  Selenite => Hydrogen selenide. Hydrogen selenide + 3 NADP+ + 3 H2O <=> Selenite + 3 NADPH + 5 H+ (R03596, EC 1.8.1.9). Catalysed by thioredoxin reductase (NADPH): LGMK_03775.
  Methylselenic acid => Methaneselenol. 2 NADPH + 2 H+ + Methylselenic acid <=> 2 NADP+ + 2 H2O + Methaneselenol (R09372, EC 1.8.1.9). Catalysed by thioredoxin reductase (NADPH): LGMK_03775.

This pathway is Selenocompound metabolism - Leuconostoc sp. C2.
KEGG pathway lec00450
Class: Metabolism > Metabolism of other amino acids
